Protein biosynthesis > ribosome biogenesis > large ribosomal subunit (LSU) > LSU processome > pre-60S ribosomal subunit nuclear assembly > PES-BOP1-WDR12 (PeBoW) complex > component WDR12
Asparagus officinalis, MapMan bin assignment (PLAZA 5.0)

Identifier: 17.1.2.2.1.10.3
Parent bin: Protein biosynthesis > ribosome biogenesis > large ribosomal subunit (LSU) > LSU processome > pre-60S ribosomal subunit nuclear assembly > PES-BOP1-WDR12 (PeBoW) complex

Genes assigned to this bin (2):
- evm.TU.AsparagusV1_03.2073.V1.1
- evm.TU.AsparagusV1_03.2076.V1.1
